Chorismate biosynthesis in Idiomarina ramblicola

Class: Metabolic intermediate biosynthesis. Proteins placed by automatic annotation (unreviewed entries).

Sub-pathway: chorismate from D-erythrose 4-phosphate and phosphoenolpyruvate
Step 2 of 7: 3-dehydroquinate synthase (EC 4.2.3.4). Genes: aroB (CWI78_12305, A0A432YSQ4)
  7-phospho-2-dehydro-3-deoxy-D-arabino-heptonate = 3-dehydroquinate + phosphate [RHEA:21968]
Step 3 of 7: 3-dehydroquinate dehydratase (EC 4.2.1.10). Genes: aroQ (CWI78_11355, A0A432YUX4)
  3-dehydroquinate = 3-dehydroshikimate + H2O [RHEA:21096]
Step 4 of 7: shikimate dehydrogenase (NADP(+)) (EC 1.1.1.25). Genes: aroE (CWI78_06850, A0A432Z0C5)
  shikimate + NADP(+) = 3-dehydroshikimate + NADPH + H(+) [RHEA:17737]
Step 5 of 7: shikimate kinase (EC 2.7.1.71). Genes: aroK (CWI78_12300, A0A432YSQ6)
  shikimate + ATP = 3-phosphoshikimate + ADP + H(+) [RHEA:13121]
Step 6 of 7: 3-phosphoshikimate 1-carboxyvinyltransferase (EC 2.5.1.19). Genes: aroA (CWI78_01040, A0A432Z589)
  3-phosphoshikimate + phosphoenolpyruvate = 5-O-(1-carboxyvinyl)-3-phosphoshikimate + phosphate [RHEA:21256]
Step 7 of 7: chorismate synthase (EC 4.2.3.5). Genes: aroC (CWI78_07995, A0A432YZ31)
  5-O-(1-carboxyvinyl)-3-phosphoshikimate = chorismate + phosphate [RHEA:21020]
